# Starch and sucrose metabolism - Stutzerimonas balearica
KEGG pathway pbm00500
Organism: Stutzerimonas balearica (Prokaryotes > Bacteria > other Gammaproteobacteria > Stutzerimonas)
Genes are placed on KEGG's reference pathway by orthology. The organism may not use every step.
Class: Metabolism > Carbohydrate metabolism

Trehalose biosynthesis, D-glucose-1P => trehalose (module M00565, partly present)
Step 1: D-Glucose 1-phosphate => ADP-glucose. Reaction R00948. No gene is listed for this step.
Step 2: ADP-glucose => Amylose. ADP-glucose + Amylose <=> ADP + Amylose (R02421, EC 2.4.1.21). Catalysed by starch synthase: CL52_09530.
Step 3: Amylose <=> Starch (R02110, EC 2.4.1.18). Catalysed by 1,4-alpha-glucan branching enzyme: CL52_09065.
Step 4: Starch => Maltodextrin. Starch + n H2O <=> (n+1) Maltodextrin (R11261, EC 3.2.1.68). Catalysed by isoamylase: CL52_09505.
Step 5: Maltodextrin <=> 1-alpha-D-[(1->4)-alpha-D-Glucosyl](n-1)-alpha-D-glucopyranoside (R01824, EC 5.4.99.15). Catalysed by (1->4)-alpha-D-glucan 1-alpha-D-glucosylmutase: CL52_09515.
Step 6: 1-alpha-D-[(1->4)-alpha-D-Glucosyl](n-1)-alpha-D-glucopyranoside => alpha,alpha-Trehalose. 1-alpha-D-[(1->4)-alpha-D-Glucosyl](n-1)-alpha-D-glucopyranoside + H2O <=> alpha,alpha-Trehalose + Maltodextrin (R11256, EC 3.2.1.141). Catalysed by maltooligosyltrehalose trehalohydrolase: CL52_09525.

Glycogen degradation, glycogen => glucose-6P (module M00855, partly present)
Step 1: Starch => D-Glucose 1-phosphate. Starch + Orthophosphate <=> Amylose + D-Glucose 1-phosphate (R02111, EC 2.4.1.1). Catalysed by glycogen phosphorylase: CL52_01525, CL52_19650; 4-alpha-glucanotransferase: CL52_09520.
Step 2: D-Glucose 1-phosphate <=> D-Glucose 6-phosphate (R08639, EC 5.4.2.2). Catalysed by phosphoglucomutase: CL52_00180; phosphomannomutase / phosphoglucomutase: CL52_02170.

Further reactions
- D-Glucose 1-phosphate => UDP-glucose. UTP + D-Glucose 1-phosphate <=> Diphosphate + UDP-glucose (R00289, EC 2.7.7.9). Catalysed by UTP--glucose-1-phosphate uridylyltransferase: CL52_09030.
- D-Glucose => D-Glucose 6-phosphate. ATP + D-Glucose <=> ADP + D-Glucose 6-phosphate (R00299, EC 2.7.1.2). Catalysed by glucokinase: CL52_07750.
- alpha,alpha-Trehalose => D-Glucose. alpha,alpha-Trehalose + H2O <=> 2 D-Glucose (R00010, EC 3.2.1.28). Catalysed by alpha,alpha-trehalase: treF (CL52_18680).
- D-Glucose 6-phosphate <=> D-Fructose 6-phosphate (R00771, EC 5.3.1.9). Catalysed by glucose-6-phosphate isomerase: CL52_04555.
- UDP-glucose + D-Glucose 6-phosphate => alpha,alpha'-Trehalose 6-phosphate. UDP-glucose + alpha-D-Glucose 6-phosphate <=> UDP + alpha,alpha'-Trehalose 6-phosphate (R02737, EC 2.4.1.15). Catalysed by trehalose 6-phosphate synthase: CL52_04875.
- alpha,alpha'-Trehalose 6-phosphate => alpha,alpha-Trehalose. alpha,alpha'-Trehalose 6-phosphate + H2O <=> alpha,alpha-Trehalose + Orthophosphate (R02778, EC 3.1.3.12). Catalysed by trehalose 6-phosphate phosphatase: CL52_04870.
- alpha-Maltose 1-phosphate => Amylose. alpha-Maltose 1-phosphate + Amylose(n) <=> Orthophosphate + Amylose(n+2) (R09994, EC 2.4.99.16). Catalysed by starch synthase (maltosyl-transferring): CL52_09055.
- Cellulose => Cellodextrin. Cellulose + H2O <=> Cellulose + Cellodextrin (R11307, EC 3.2.1.4). Catalysed by endoglucanase: CL52_07500, CL52_13220.
- Cellodextrin <=> Cellobiose (R11308, EC 3.2.1.4). Catalysed by endoglucanase: CL52_07500, CL52_13220.
- Starch <=> Dextrin + Maltose (R02112, EC 3.2.1.1). Catalysed by alpha-amylase: CL52_16785; maltose alpha-D-glucosyltransferase / alpha-amylase: CL52_09060.
- Maltose => D-Glucose. Maltose + H2O <=> 2 D-Glucose (R00028, EC 3.2.1.20). Catalysed by alpha-glucosidase: CL52_16755.
- Maltose <=> alpha,alpha-Trehalose (R01557, EC 5.4.99.16). Catalysed by maltose alpha-D-glucosyltransferase / alpha-amylase: CL52_09060.
- Maltose => D-Glucose + Amylose. Amylose + n D-Glucose <=> n Maltose (R05196, EC 2.4.1.25). Catalysed by 4-alpha-glucanotransferase: CL52_09520.
- Maltodextrin => Maltose. Maltodextrin + H2O <=> Maltose (R11262, EC 3.2.1.1). Catalysed by alpha-amylase: CL52_16785; maltose alpha-D-glucosyltransferase / alpha-amylase: CL52_09060.
- Sucrose => D-Glucose + D-Fructose. Sucrose + H2O <=> D-Fructose + D-Glucose (R00801, EC 3.2.1.20). Catalysed by alpha-glucosidase: CL52_16755.
- UDP-glucose => Cellulose. UDP-glucose + Cellulose <=> UDP + Cellulose (R02889, EC 2.4.1.12). Catalysed by cellulose synthase (UDP-forming): bcsA (CL52_19455).
